One subsystem of AGORA2 Acidovorax caeni R 24608, a genome-scale metabolic model of Acidovorax caeni R 24608, version 2.01: 18 reactions and 3 genes.

reaction | equation | compartment | EC | gene rule | PMID
Hydrolysis of L-alanyl-L-aspartate | L-alanyl-L-aspartate + H2O <=> L-alanine + L-aspartate | cytosol | 3.4.11.23 | BN2503_RS05670 or BN2503_RS02525 or BN2503_RS10200 | -
Hydrolysis of L-alanyl-L-glutamine | L-alanyl-L-glutamine + H2O <=> L-alanine + L-glutamine | cytosol | 3.4.11.23 | BN2503_RS05670 or BN2503_RS02525 or BN2503_RS10200 | -
Hydrolysis of L-alanyl-L-glutamate | L-alanyl-L-glutamate + H2O <=> L-alanine + L-glutamate | cytosol | 3.4.11.23 | BN2503_RS05670 or BN2503_RS02525 or BN2503_RS10200 | -
Hydrolysis of L-alanylglycine | L-alanylglycine + H2O <=> L-alanine + Glycine | cytosol | 3.4.11.23 | BN2503_RS05670 or BN2503_RS02525 or BN2503_RS10200 | -
Hydrolysis of L-alanyl-L-histidine | L-alanyl-L-histidine + H2O <=> L-alanine + L-histidine | cytosol | 3.4.11.23 | BN2503_RS05670 or BN2503_RS02525 or BN2503_RS10200 | -
Hydrolysis of L-alanyl-L-leucine | L-alanyl-L-leucine + H2O <=> L-alanine + L-leucine | cytosol | 3.4.11.23 | BN2503_RS05670 or BN2503_RS02525 or BN2503_RS10200 | -
Hydrolysis of L-alanyl-L-threonine | L-alanyl-L-threonine + H2O <=> L-alanine + L-threonine | cytosol | 3.4.11.23 | BN2503_RS05670 or BN2503_RS02525 or BN2503_RS10200 | -
Hydrolysis of L-methionyl-L-alanine | H2O + L-methionyl-L-alanine <=> L-alanine + L-methionine | cytosol | 3.4.11.23 | BN2503_RS05670 or BN2503_RS02525 or BN2503_RS10200 | -
Hydrolysis of Glycyl-L-methionine | Glycyl-L-methionine + H2O <=> Glycine + L-methionine | cytosol | 3.4.11.23 | BN2503_RS05670 or BN2503_RS02525 or BN2503_RS10200 | -
Hydrolysis of Glycyl-L-asparagine | Glycyl-L-asparagine + H2O <=> L-asparagine + Glycine | cytosol | 3.4.11.23 | BN2503_RS05670 or BN2503_RS02525 or BN2503_RS10200 | -
Hydrolysis of Glycyl-L-aspartate | Glycyl-L-aspartate + H2O <=> L-aspartate + Glycine | cytosol | 3.4.11.23 | BN2503_RS05670 or BN2503_RS02525 or BN2503_RS10200 | -
Hydrolysis of Glycyl-L-glutamine | Glycyl-L-glutamine + H2O <=> L-glutamine + Glycine | cytosol | 3.4.11.23 | BN2503_RS05670 or BN2503_RS02525 or BN2503_RS10200 | -
Hydrolysis of Glycyl-L-glutamate | Glycyl-L-glutamate + H2O <=> L-glutamate + Glycine | cytosol | 3.4.11.23 | BN2503_RS05670 or BN2503_RS02525 or BN2503_RS10200 | -
Hydrolysis of Glycylleucine | Glycylleucine + H2O <=> Glycine + L-leucine | cytosol | 3.4.11.2 | BN2503_RS05670 or BN2503_RS02525 or BN2503_RS10200 | -
Hydrolysis of Glycylphenylalanine | Glycylphenylalanine + H2O <=> Glycine + L-phenylalanine | cytosol | 3.4.11.2 | BN2503_RS05670 or BN2503_RS02525 or BN2503_RS10200 | -
Hydrolysis of Prolylglycine | Glycylproline + H2O <=> Glycine + L-proline | cytosol | 3.4.13.18 | BN2503_RS05670 or BN2503_RS02525 or BN2503_RS10200 | -
Hydrolysis of Glycyl-L-tyrosine | Glycyl-L-tyrosine + H2O <=> Glycine + L-tyrosine | cytosol | 3.4.11.23 | BN2503_RS05670 or BN2503_RS02525 or BN2503_RS10200 | -
Gly-Cys aminopeptidase | Gly-Cys + H2O => L-cysteine + Glycine | cytosol | - | BN2503_RS05670 or BN2503_RS02525 or BN2503_RS10200 | -

Genes: BN2503_RS05670, BN2503_RS02525, BN2503_RS10200

Subsystem: Peptide metabolism